Pathway: Lysosome - Limulus polyphemus (Atlantic horseshoe crab)
KEGG pathway lpol04142
Organism: Limulus polyphemus (Atlantic horseshoe crab) (Eukaryotes > Animals > other Arthropods > Chelicerates)
The steps and any description are KEGG's general ones. This genome's genes are matched to them by orthology.
Class: Cellular Processes > Transport and catabolism

Lysosomes are membrane-delimited organelles in animal cells serving as the cell's main digestive compartment to which all sorts of macromolecules are delivered for degradation. They contain more than 40 hydrolases in an acidic environment (pH of about 5). After synthesis in the ER, lysosomal enzymes are decorated with mannose-6-phosphate residues, which are recognized by mannose-6-phosphate receptors in the trans-Golgi network. They are packaged into clathrin-coated vesicles and are transported to late endosomes. Substances for digestion are acquired by the lysosomes via a series of processes including endocytosis, phagocytosis, and autophagy.

## Genes
106471073: clathrin light chain B-like isoform X2 [K04644]
106471139: clathrin light chain-like isoform X2 [K04644]
106461341: clathrin heavy chain 1-like [K04646]
106465683: clathrin heavy chain 1-like [K04646]
106469623: clathrin heavy chain 1-like [K04646]
106458908: AP-2 complex subunit alpha-like [K11824]
106469473: AP-2 complex subunit alpha-like [K11824]
106468217: AP-2 complex subunit mu [K11826]
106468907: AP-2 complex subunit mu-like [K11826]
106458833: AP-2 complex subunit sigma [K11827]
106477988: AP-2 complex subunit sigma-like [K11827]
garnet (106461571): AP-3 complex subunit delta-1-like [K12396]
rb (106478108): LOW QUALITY PROTEIN: AP-3 complex subunit beta-2-like [K12397]
carmine (106470958): AP-3 complex subunit mu-1 [K12398]
or (106457137): AP-3 complex subunit sigma-2-like [K12399]
Blos1 (106478641): biogenesis of lysosome-related organelles complex 1 subunit 1-like [K20185]
Blos2 (106466684): biogenesis of lysosome-related organelles complex 1 subunit 2-like isoform X2 [K16750]
Blos3 (106468061): biogenesis of lysosome-related organelles complex 1 subunit 3-like [K20186]
Muted (106460505): biogenesis of lysosome-related organelles complex 1 subunit 5-like isoform X1 [K20187]
Pldn (106457751): biogenesis of lysosome-related organelles complex 1 subunit 6-like [K20188]
Snapin (106466162): SNARE-associated protein Snapin-like [K20002]
Dysb (106464943): dysbindin-like isoform X1 [K20189]
106472754: synaptosomal-associated protein 29-like [K08509]
111088539: synaptosomal-associated protein 29-like [K08509]
Syx17 (106465159): syntaxin-17-like [K08491]
106464077: LOW QUALITY PROTEIN: sulfatase-modifying factor 1-like [K13444; EC 1.8.3.7]
106477415: N-acetylglucosamine-1-phosphotransferase subunit gamma-like [K10087]
Lerp (106465466): cation-independent mannose-6-phosphate receptor-like [K06564]
106459106: cation-dependent mannose-6-phosphate receptor-like [K10089]
106467794: cation-dependent mannose-6-phosphate receptor-like isoform X2 [K10089]
106461513: lysosome membrane protein 2-like [K12384]
106469475: platelet glycoprotein 4-like [K12384]
106463968: AP-1 complex subunit gamma-1-like [K12391]
106465146: AP-1 complex subunit gamma-1-like isoform X1 [K12391]
AP-1-2beta (106475041): AP-1 complex subunit beta-1-like [K12392]
AP-1sigma (106464386): AP-1 complex subunit sigma-2-like isoform X2 [K12394]
106468393: AP-1 complex subunit sigma-2-like [K12394]
106458750: AP-4 complex subunit epsilon-1-like isoform X1 [K12400]
106478337: AP-4 complex subunit beta-1-like [K12401]
106467403: AP-4 complex subunit mu-1-like [K12402]
Gga (106476528): ADP-ribosylation factor-binding protein GGA1-like [K12404]
106468600: AP-5 complex subunit mu-1-like isoform X1 [K19023]
111087887: uncharacterized protein LOC111087887 [K19024]
106467083: AP-5 complex subunit zeta-1-like isoform X2 [K19025]
106466369: spatacsin-like isoform X2 [K19026]
106471569: battenin-like [K12389]
106459541: vacuolar protein sorting-associated protein 29-like [K18467]
106473584: vacuolar protein sorting-associated protein 29 [K18467]
Vps35 (106472545): vacuolar protein sorting-associated protein 35-like isoform X2 [K18468]
Vps26 (106465848): vacuolar protein sorting-associated protein 26B-like [K18466]
106456972: ras-related protein rab7 isoform X1 [K07897; EC 3.6.5.2]
106462024: ras-related protein rab7-like isoform X1 [K07897; EC 3.6.5.2]
106469288: ras-related protein Rab-7a-like isoform X1 [K07897; EC 3.6.5.2]
106470375: ras-related protein Rab-7a-like [K07897; EC 3.6.5.2]
106471311: uncharacterized protein LOC106471311 [K23282]
106458626: V-type proton ATPase catalytic subunit A [K02145; EC 7.1.2.2]
Vha55 (106466864): V-type proton ATPase subunit B [K02147]
Vha44 (106472799): V-type proton ATPase subunit C-like [K02148]
106461203: V-type proton ATPase subunit D-like [K02149]
106467786: V-type proton ATPase subunit E-like [K02150]
Vha26 (106472860): V-type proton ATPase subunit E-like [K02150]
Vha14-1 (106460124): V-type proton ATPase subunit F-like [K02151]
Vha13 (106462364): V-type proton ATPase subunit G-like [K02152]
VhaSFD (106472964): V-type proton ATPase subunit H-like [K02144]
Vha100-1 (106459775): V-type proton ATPase 116 kDa subunit a-like isoform X1 [K02154]
106470743: V-type proton ATPase 116 kDa subunit a-like [K02154]
106466710: V-type proton ATPase 21 kDa proteolipid subunit-like [K03661]
106473771: V-type proton ATPase 16 kDa proteolipid subunit [K02155]
106475991: V-type proton ATPase 16 kDa proteolipid subunit-like [K02155]
106462618: V-type proton ATPase subunit d isoform X1 [K02146]
106475123: V-type proton ATPase subunit d-like [K02146]
106460934: V-type proton ATPase subunit e 1-like [K02153]
106463376: V-type proton ATPase subunit e 1-like [K02153]
106459327: dmX-like protein 2 isoform X1 [K24155]
106472611: dmX-like protein 2 isoform X1 [K24155]
106459223: protein rogdi-like isoform X1 [K24628]
Rbcn-3B (106460777): WD repeat-containing protein 7-like isoform X2 [K24738]
mtd (106461580): oxidation resistance protein 1-like isoform X1 [K25442]
106456879: lysosome-associated membrane glycoprotein 1-like [K06528]
106463605: lysosome-associated membrane glycoprotein 1-like [K06528]
106466540: lysosome-associated membrane glycoprotein 1-like [K06528]
106478428: lysosome-associated membrane glycoprotein 1-like [K06528]
106465229: lysosome-associated membrane glycoprotein 5-like [K28774]
106461690: CD63 antigen-like [K06497]
106466688: CD63 antigen-like [K06497]
106474912: CD63 antigen-like [K06497]
106478591: CD63 antigen-like [K06497]
111085063: leukocyte surface antigen CD53-like [K06497]
106459498: vesicle-associated membrane protein 7-like [K08515]
106460264: vesicle-associated membrane protein 7-like [K08515]
106466271: vesicle-associated membrane protein 7-like isoform X2 [K08515]
106462479: ADP-ribosylation factor-like protein 8B [K07955]
106474783: ADP-ribosylation factor-like protein 8B [K07955]
106469566: vacuolar protein sorting-associated protein 11 homolog [K20179]
Vps16A (106459101): vacuolar protein sorting-associated protein 16 homolog [K20180]
106466901: vacuolar protein sorting-associated protein 18 homolog [K20181]
106472515: vacuolar protein sorting-associated protein 33A-like [K20182]
106471638: vam6/Vps39-like protein [K20183]
lt (106473034): vacuolar protein sorting-associated protein 41 homolog [K20184]
106464599: kxDL motif-containing protein CG10681-like [K20818]
BORCS5 (106473430): BLOC-1-related complex subunit 5-like isoform X2 [K20819]
106468498: serine/threonine-protein kinase mTOR-like [K07203; EC 2.7.11.1]
raptor (106465361): regulatory-associated protein of mTOR-like [K07204]
Lst8 (106475100): target of rapamycin complex subunit lst8-like isoform X1 [K08266]
106463532: telomere length regulation protein TEL2 homolog isoform X1 [K11137]
Tti1 (106469044): TELO2-interacting protein 1 homolog [K20403]
RagA-B (106461625): ras-related GTP-binding protein A [K16185]
RagC-D (106473231): ras-related GTP-binding protein C-like [K16186]
106473270: ras-related GTP-binding protein D-like [K16186]
106457093: ragulator complex protein LAMTOR1-like isoform X1 [K20397]
106469617: ragulator complex protein LAMTOR1-like [K20397]
106472680: uncharacterized protein LOC106472680 [K20397]
106460979: ragulator complex protein LAMTOR2-like isoform X1 [K20398]
106469297: ragulator complex protein LAMTOR2-like isoform X1 [K20398]
Lamtor3 (106478668): ragulator complex protein LAMTOR3-A-like isoform X1 [K04370]
Lamtor4 (106463106): ragulator complex protein LAMTOR4-like [K20399]
Lamtor5 (106458033): ragulator complex protein LAMTOR5 homolog [K16344]
106463389: TLD domain-containing protein 1-like isoform X1 [K27947]
106465321: transcription factor EC-like [K09455]
106462266: microphthalmia-associated transcription factor-like isoform X1 [K09105]
106464076: microphthalmia-associated transcription factor-like [K09105]
106470778: microphthalmia-associated transcription factor-like isoform X2 [K09105]
106458228: sodium-coupled neutral amino acid transporter 9-like isoform X1 [K14995]
106470719: sodium-coupled neutral amino acid transporter 9-like [K14995]
106469507: integral membrane protein GPR155-like isoform X1 [K28455]
106469983: integral membrane protein GPR155-like [K28455]
111085089: integral membrane protein GPR155-like [K28455]
106465806: polyphosphoinositide phosphatase-like [K22913; EC 3.1.3.-]
106467761: 1-phosphatidylinositol 3-phosphate 5-kinase-like [K00921; EC 2.7.1.150]
106463010: heparan-alpha-glucosaminide N-acetyltransferase-like [K10532; EC 2.3.1.78]
106472013: heparan-alpha-glucosaminide N-acetyltransferase-like [K10532; EC 2.3.1.78]
Hgsnat (106473335): heparan-alpha-glucosaminide N-acetyltransferase-like [K10532; EC 2.3.1.78]
106473793: mucolipin-3-like isoform X1 [K04994]
106466258: lysosomal-associated transmembrane protein 4A-like [K12387]
106476087: lysosomal-associated transmembrane protein 4A-like [K12387]
106464966: protein Malvolio-like isoform X2 [K21398]
106477596: natural resistance-associated macrophage protein 2-like [K21398]
ClC-b (106462744): H(+)/Cl(-) exchange transporter 7-like [K05016]
106469286: osteopetrosis-associated transmembrane protein 1-like [K23863]
106460613: two pore calcium channel protein 1-like isoform X1 [K16896]
106457464: Niemann-Pick C1 protein-like [K12385]
106466934: Niemann-Pick C1 protein-like isoform X1 [K12385]
106468076: Niemann-Pick C1 protein-like isoform X1 [K12385]
106470242: Niemann-Pick C1 protein-like [K12385]
106471199: Niemann-Pick C1 protein-like [K12385]
106461360: protein NPC2 homolog [K13443]
106462796: mite group 2 allergen Tyr p 2-like [K13443]
106467381: epididymal secretory protein E1-like [K13443]
106477064: epididymal secretory protein E1-like [K13443]
111084084: epididymal secretory protein E1-like [K13443]
106462775: LOW QUALITY PROTEIN: ATP-binding cassette sub-family A member 2-like [K05642]
Vps13 (106457235): vacuolar protein sorting-associated protein 13-like [K19525]
106471354: vacuolar protein sorting-associated protein 13C-like [K19525]
106474702: vacuolar protein sorting-associated protein 13C-like [K19525]
111088843: vacuolar protein sorting-associated protein 13A-like [K19525]
Osbp (106468359): oxysterol-binding protein 1-like [K20456]
106469052: oxysterol-binding protein 1-like [K20456]
106472410: oxysterol-binding protein 1-like [K20456]
106462472: oxysterol-binding protein-related protein 2-like [K20174]
106467435: LOW QUALITY PROTEIN: oxysterol-binding protein-related protein 1-like [K20174]
106477076: oxysterol-binding protein-related protein 1-like [K20174]
106466159: oxysterol-binding protein-related protein 3-like isoform X1 [K20463]
106463304: equilibrative nucleoside transporter 3-like isoform X1 [K15014]
106463413: equilibrative nucleoside transporter 3-like isoform X1 [K15014]
106469036: equilibrative nucleoside transporter 1-like isoform X1 [K15014]
106470049: equilibrative nucleoside transporter 3-like [K15014]
106461888: proton-coupled amino acid transporter 1-like isoform X1 [K14209]
106462866: proton-coupled amino acid transporter 1-like [K14209]
106469086: amino acid transporter AVT3B-like [K14209]
106473038: proton-coupled amino acid transporter 1-like [K14209]
106474500: proton-coupled amino acid transporter 2-like [K14209]
106475401: proton-coupled amino acid transporter 1-like [K14209]
106477144: proton-coupled amino acid transporter 4-like [K14209]
106472950: solute carrier family 15 member 4-like [K14638]
106461928: cystinosin-like [K12386]
106477220: cystinosin-like [K12386]
111086456: cystinosin homolog [K12386]
111088707: cystinosin homolog [K12386]
106457536: putative inorganic phosphate cotransporter [K12301]
106457547: putative inorganic phosphate cotransporter isoform X1 [K12301]
106458232: sialin-like [K12301]
106458928: sialin-like [K12301]
106470956: sialin-like isoform X1 [K12301]
106472531: putative inorganic phosphate cotransporter [K12301]
106477042: sialin-like isoform X1 [K12301]
106468706: lysosomal protective protein-like [K13289; EC 3.4.16.5]
CtsB (106457072): cathepsin B-like [K01363; EC 3.4.22.1]
106469254: lysosomal aspartic protease-like [K01379; EC 3.4.23.5]
106474016: LOW QUALITY PROTEIN: lysosomal aspartic protease-like [K01379; EC 3.4.23.5]
106478400: cathepsin L-like [K01373; EC 3.4.22.41]
106462622: LOW QUALITY PROTEIN: cathepsin L-like [K01365; EC 3.4.22.15]
106476049: cathepsin S-like [K01365; EC 3.4.22.15]
106476057: cathepsin L1-like [K01365; EC 3.4.22.15]
106476749: cathepsin L1-like isoform X1 [K01365; EC 3.4.22.15]
106469585: cathepsin O-like [K01374; EC 3.4.22.42]
106467447: legumain-like [K01369; EC 3.4.22.34]
106467678: beta-galactosidase-like isoform X1 [K12309; EC 3.2.1.23]
106458373: lysosomal alpha-glucosidase-like [K12316; EC 3.2.1.20]
111085693: maltase-glucoamylase, intestinal-like [K12316; EC 3.2.1.20]
111088545: lysosomal alpha-glucosidase-like [K12316; EC 3.2.1.20]
106473865: glucosylceramidase-like isoform X1 [K01201; EC 3.2.1.45]
106460381: alpha-N-acetylgalactosaminidase-like [K01204; EC 3.2.1.49]
106472165: alpha-N-acetylgalactosaminidase-like [K01204; EC 3.2.1.49]
106473249: beta-glucuronidase-like isoform X3 [K01195; EC 3.2.1.31]
106460894: alpha-L-fucosidase-like isoform X1 [K01206; EC 3.2.1.51]
106468992: alpha-L-fucosidase-like [K01206; EC 3.2.1.51]
106459098: beta-hexosaminidase subunit alpha-like [K12373; EC 3.2.1.52]
106464733: beta-hexosaminidase subunit alpha-like isoform X2 [K12373; EC 3.2.1.52]
106471210: beta-hexosaminidase subunit beta-like [K12373; EC 3.2.1.52]
beta-Man (106474293): beta-mannosidase-like [K01192; EC 3.2.1.25]
106478383: lysosomal alpha-mannosidase-like isoform X2 [K12311; EC 3.2.1.24]
106458752: hyaluronidase 1-like [K01197; EC 3.2.1.35]
106459102: hyaluronidase-like isoform X1 [K01197; EC 3.2.1.35]
106459066: arylsulfatase B-like [K01135; EC 3.1.6.12]
106459067: LOW QUALITY PROTEIN: arylsulfatase B-like [K01135; EC 3.1.6.12]
106463621: arylsulfatase B-like isoform X1 [K01135; EC 3.1.6.12]
106465186: arylsulfatase B-like [K01135; EC 3.1.6.12]
106465524: arylsulfatase B-like isoform X1 [K01135; EC 3.1.6.12]
106468150: N-acetylgalactosamine-6-sulfatase-like isoform X1 [K01132; EC 3.1.6.4]
106478422: N-acetylglucosamine-6-sulfatase-like [K01137; EC 3.1.6.14]
Ids (106471547): iduronate 2-sulfatase-like isoform X1 [K01136; EC 3.1.6.13]
Sgsh (106478821): N-sulphoglucosamine sulphohydrolase-like isoform X1 [K01565; EC 3.10.1.1]
106457233: gastric triacylglycerol lipase-like isoform X1 [K01052; EC 3.1.1.13]
106472347: gastric triacylglycerol lipase-like [K01052; EC 3.1.1.13]
106459975: group XV phospholipase A2-like [K06129; EC 3.1.1.5]
106465695: group XV phospholipase A2-like [K06129; EC 3.1.1.5]
106474005: tartrate-resistant acid phosphatase type 5-like isoform X1 [K14379; EC 3.1.3.2]
106461227: sphingomyelin phosphodiesterase-like [K12350; EC 3.1.4.12]
106478068: sphingomyelin phosphodiesterase-like [K12350; EC 3.1.4.12]
106478798: acid ceramidase-like [K12348; EC 3.5.1.23]
106475116: putative N(4)-(beta-N-acetylglucosaminyl)-L-asparaginase GA14866 [K01444; EC 3.5.1.26]
106460982: ganglioside GM2 activator-like [K12383]
106463561: ganglioside GM2 activator-like [K12383]
106477011: ganglioside GM2 activator-like [K12383]
111085648: ganglioside GM2 activator-like [K12383]
111086610: ganglioside GM2 activator-like [K12383]
111089918: ganglioside GM2 activator-like [K12383]
Ppt1 (106460392): palmitoyl-protein thioesterase 1-like [K01074; EC 3.1.2.22]
Ppt2 (106462515): lysosomal thioesterase PPT2-like isoform X1 [K01074; EC 3.1.2.22]
106463719: lipopolysaccharide-induced tumor necrosis factor-alpha factor homolog
106473931: lipopolysaccharide-induced tumor necrosis factor-alpha factor homolog
111085055: lipopolysaccharide-induced tumor necrosis factor-alpha factor homolog isoform X1
111086763: lipopolysaccharide-induced tumor necrosis factor-alpha factor homolog isoform X1
111087197: lipopolysaccharide-induced tumor necrosis factor-alpha factor homolog
